Glycogen biosynthesis in Streptomyces paromomycinus

Class: Glycan biosynthesis. Proteins placed by automatic annotation (unreviewed entries).

Member: maltokinase (EC 2.7.1.175). Genes: GKJPGBOP_02582 (A0A401W0R4)
  D-maltose + ATP = alpha-maltose 1-phosphate + ADP + H(+) [RHEA:31915]
Other members. Genes: glgB1 (GKJPGBOP_02583, A0A401W0Q3)
